A KEGG organism pathway
Organism: Hydractinia symbiolongicarpus (Eukaryotes > Animals > other Eumetazoa > Cnidarians)
Projected from a reference pathway through KEGG orthologs, so not all of it need apply to this organism.

Reactions
Naphthalene => (1S,2R)-Naphthalene 1,2-oxide + (1R,2S)-Naphthalene 1,2-oxide. Naphthalene + NADPH + Oxygen + H+ <=> (1R,2S)-Naphthalene 1,2-oxide + NADP+ + H2O (R07000, EC 1.14.14.1). Catalysed by cytochrome P450 family 1 subfamily A1: 130646034; cytochrome P450 family 1 subfamily A2: 130644429.
(1R,2S)-Naphthalene 1,2-oxide => (1R)-Hydroxy-(2R)-glutathionyl-1,2-dihydronaphthalene. (1R,2S)-Naphthalene 1,2-oxide + Glutathione <=> (1R)-Hydroxy-(2R)-glutathionyl-1,2-dihydronaphthalene (R07002, EC 2.5.1.18). Catalysed by glutathione S-transferase: 130613421, 130614890, 130621619, 130621898, 130621899, 130624373, 130625436, 130629285, 130644412, 130647517, 130647518, 130662329; prostaglandin-H2 D-isomerase / glutathione transferase: 130621825, 130622198, 130641319.
1,2-Dihydronaphthalene-1,2-diol => Naphthalene-1,2-diol. 1,2-Dihydronaphthalene-1,2-diol + NADP+ <=> Naphthalene-1,2-diol + NADPH + H+ (R07015, EC 1.3.1.20). Catalysed by dihydrodiol dehydrogenase / D-xylose 1-dehydrogenase (NADP): 130630338, 130648075.
(1S,2R)-Naphthalene 1,2-oxide => (1R)-Glutathionyl-(2R)-hydroxy-1,2-dihydronaphthalene. (1S,2R)-Naphthalene 1,2-oxide + Glutathione <=> (1R)-Glutathionyl-(2R)-hydroxy-1,2-dihydronaphthalene (R07003, EC 2.5.1.18). Catalysed by glutathione S-transferase: 130613421, 130614890, 130621619, 130621898, 130621899, 130624373, 130625436, 130629285, 130644412, 130647517, 130647518, 130662329; prostaglandin-H2 D-isomerase / glutathione transferase: 130621825, 130622198, 130641319.
(1S,2R)-Naphthalene 1,2-oxide => (1S)-Hydroxy-(2S)-glutathionyl-1,2-dihydronaphthalene. (1S,2R)-Naphthalene 1,2-oxide + Glutathione <=> (1S)-Hydroxy-(2S)-glutathionyl-1,2-dihydronaphthalene (R07004, EC 2.5.1.18). Catalysed by glutathione S-transferase: 130613421, 130614890, 130621619, 130621898, 130621899, 130624373, 130625436, 130629285, 130644412, 130647517, 130647518, 130662329; prostaglandin-H2 D-isomerase / glutathione transferase: 130621825, 130622198, 130641319.
Naphthalene => (1S,2R)-Naphthalene 1,2-oxide + (1R,2S)-Naphthalene 1,2-oxide. Naphthalene + NADPH + Oxygen + H+ <=> (1S,2R)-Naphthalene 1,2-oxide + NADP+ + H2O (R07001, EC 1.14.14.1). Catalysed by cytochrome P450 family 1 subfamily A1: 130646034; cytochrome P450 family 1 subfamily A2: 130644429.
1-Nitronaphthalene => 1-Nitronaphthalene-5,6-oxide + 1-Nitronaphthalene-7,8-oxide. 1-Nitronaphthalene + NADPH + Oxygen + H+ <=> 1-Nitronaphthalene-7,8-oxide + NADP+ + H2O (R07021, EC 1.14.14.1). Catalysed by cytochrome P450 family 1 subfamily A1: 130646034; cytochrome P450 family 1 subfamily A2: 130644429.
1-Nitronaphthalene-7,8-oxide => 1-Nitro-7-hydroxy-8-glutathionyl-7,8-dihydronaphthalene. 1-Nitronaphthalene-7,8-oxide + Glutathione <=> 1-Nitro-7-hydroxy-8-glutathionyl-7,8-dihydronaphthalene (R07023, EC 2.5.1.18). Catalysed by glutathione S-transferase: 130613421, 130614890, 130621619, 130621898, 130621899, 130624373, 130625436, 130629285, 130644412, 130647517, 130647518, 130662329; prostaglandin-H2 D-isomerase / glutathione transferase: 130621825, 130622198, 130641319.
1-Nitronaphthalene-7,8-oxide => 1-Nitro-7-glutathionyl-8-hydroxy-7,8-dihydronaphthalene. 1-Nitronaphthalene-7,8-oxide + Glutathione <=> 1-Nitro-7-glutathionyl-8-hydroxy-7,8-dihydronaphthalene (R07024, EC 2.5.1.18). Catalysed by glutathione S-transferase: 130613421, 130614890, 130621619, 130621898, 130621899, 130624373, 130625436, 130629285, 130644412, 130647517, 130647518, 130662329; prostaglandin-H2 D-isomerase / glutathione transferase: 130621825, 130622198, 130641319.
1-Nitronaphthalene-5,6-oxide => 1-Nitro-5-hydroxy-6-glutathionyl-5,6-dihydronaphthalene. 1-Nitronaphthalene-5,6-oxide + Glutathione <=> 1-Nitro-5-hydroxy-6-glutathionyl-5,6-dihydronaphthalene (R07025, EC 2.5.1.18). Catalysed by glutathione S-transferase: 130613421, 130614890, 130621619, 130621898, 130621899, 130624373, 130625436, 130629285, 130644412, 130647517, 130647518, 130662329; prostaglandin-H2 D-isomerase / glutathione transferase: 130621825, 130622198, 130641319.
1-Nitronaphthalene-5,6-oxide => 1-Nitro-5-glutathionyl-6-hydroxy-5,6-dihydronaphthalene. 1-Nitronaphthalene-5,6-oxide + Glutathione <=> 1-Nitro-5-glutathionyl-6-hydroxy-5,6-dihydronaphthalene (R07026, EC 2.5.1.18). Catalysed by glutathione S-transferase: 130613421, 130614890, 130621619, 130621898, 130621899, 130624373, 130625436, 130629285, 130644412, 130647517, 130647518, 130662329; prostaglandin-H2 D-isomerase / glutathione transferase: 130621825, 130622198, 130641319.
1-Nitronaphthalene => 1-Nitronaphthalene-5,6-oxide + 1-Nitronaphthalene-7,8-oxide. 1-Nitronaphthalene + NADPH + Oxygen + H+ <=> 1-Nitronaphthalene-5,6-oxide + NADP+ + H2O (R07022, EC 1.14.14.1). Catalysed by cytochrome P450 family 1 subfamily A1: 130646034; cytochrome P450 family 1 subfamily A2: 130644429.
Bromobenzene-3,4-oxide => 3,4-Dihydro-3-hydroxy-4-S-glutathionyl bromobenzene. Bromobenzene-3,4-oxide + Glutathione <=> 3,4-Dihydro-3-hydroxy-4-S-glutathionyl bromobenzene (R07069, EC 2.5.1.18). Catalysed by glutathione S-transferase: 130613421, 130614890, 130621619, 130621898, 130621899, 130624373, 130625436, 130629285, 130644412, 130647517, 130647518, 130662329; prostaglandin-H2 D-isomerase / glutathione transferase: 130621825, 130622198, 130641319.
Bromobenzene-2,3-oxide => 2,3-Dihydro-2-S-glutathionyl-3-hydroxy bromobenzene. Bromobenzene-2,3-oxide + Glutathione <=> 2,3-Dihydro-2-S-glutathionyl-3-hydroxy bromobenzene (R07070, EC 2.5.1.18). Catalysed by glutathione S-transferase: 130613421, 130614890, 130621619, 130621898, 130621899, 130624373, 130625436, 130629285, 130644412, 130647517, 130647518, 130662329; prostaglandin-H2 D-isomerase / glutathione transferase: 130621825, 130622198, 130641319.
Benzo[a]pyrene => Benzo[a]pyrene-4,5-oxide + Benzo[a]pyrene-9,10-oxide + Benzo[a]pyrene-7,8-oxide. Benzo[a]pyrene + NADPH + Oxygen + H+ <=> Benzo[a]pyrene-9,10-oxide + NADP+ + H2O (R07079, EC 1.14.14.1). Catalysed by cytochrome P450 family 1 subfamily A1: 130646034.
Benzo[a]pyrene-7,8-dihydrodiol => 7,8-Dihydro-7-hydroxy-8-S-glutathionyl-benzo[a]pyrene. Benzo[a]pyrene-7,8-dihydrodiol + Glutathione <=> 7,8-Dihydro-7-hydroxy-8-S-glutathionyl-benzo[a]pyrene + H2O (R07084, EC 2.5.1.18). Catalysed by glutathione S-transferase: 130613421, 130614890, 130621619, 130621898, 130621899, 130624373, 130625436, 130629285, 130644412, 130647517, 130647518, 130662329; prostaglandin-H2 D-isomerase / glutathione transferase: 130621825, 130622198, 130641319.
Benzo[a]pyrene-7,8-dihydrodiol => Benzo[a]pyrene-7,8-dihydrodiol-9,10-oxide. Benzo[a]pyrene-7,8-dihydrodiol + NADPH + Oxygen + H+ <=> Benzo[a]pyrene-7,8-dihydrodiol-9,10-oxide + NADP+ + H2O (R07085, EC 1.14.14.1). Catalysed by cytochrome P450 family 1 subfamily A1: 130646034.
9-Hydroxybenzo[a]pyrene => 9-Hydroxybenzo[a]pyrene-4,5-oxide. 9-Hydroxybenzo[a]pyrene + NADPH + Oxygen + H+ <=> 9-Hydroxybenzo[a]pyrene-4,5-oxide + NADP+ + H2O (R07087, EC 1.14.14.1). Catalysed by cytochrome P450 family 1 subfamily A1: 130646034.
Benzo[a]pyrene-4,5-oxide => 4,5-Dihydro-4-hydroxy-5-S-glutathionyl-benzo[a]pyrene. Benzo[a]pyrene-4,5-oxide + Glutathione <=> 4,5-Dihydro-4-hydroxy-5-S-glutathionyl-benzo[a]pyrene (R07083, EC 2.5.1.18). Catalysed by glutathione S-transferase: 130613421, 130614890, 130621619, 130621898, 130621899, 130624373, 130625436, 130629285, 130644412, 130647517, 130647518, 130662329; prostaglandin-H2 D-isomerase / glutathione transferase: 130621825, 130622198, 130641319.
Benzo[a]pyrene => Benzo[a]pyrene-4,5-oxide + Benzo[a]pyrene-9,10-oxide + Benzo[a]pyrene-7,8-oxide. Benzo[a]pyrene + NADPH + Oxygen + H+ <=> Benzo[a]pyrene-7,8-oxide + NADP+ + H2O (R07080, EC 1.14.14.1). Catalysed by cytochrome P450 family 1 subfamily A1: 130646034.
Benzo[a]pyrene => Benzo[a]pyrene-4,5-oxide + Benzo[a]pyrene-9,10-oxide + Benzo[a]pyrene-7,8-oxide. Benzo[a]pyrene + NADPH + Oxygen + H+ <=> Benzo[a]pyrene-4,5-oxide + NADP+ + H2O (R07081, EC 1.14.14.1). Catalysed by cytochrome P450 family 1 subfamily A1: 130646034.
2,2-Dichloroacetaldehyde => S-(2,2-Dichloro-1-hydroxy)ethyl glutathione. 2,2-Dichloroacetaldehyde + Glutathione <=> S-(2,2-Dichloro-1-hydroxy)ethyl glutathione (R07091, EC 2.5.1.18). Catalysed by glutathione S-transferase: 130613421, 130614890, 130621619, 130621898, 130621899, 130624373, 130625436, 130629285, 130644412, 130647517, 130647518, 130662329; prostaglandin-H2 D-isomerase / glutathione transferase: 130621825, 130622198, 130641319.
1,1-Dichloroethylene epoxide => 2-(S-Glutathionyl)acetyl chloride. 1,1-Dichloroethylene epoxide + Glutathione <=> 2-(S-Glutathionyl)acetyl chloride + Hydrochloric acid (R07092, EC 2.5.1.18). Catalysed by glutathione S-transferase: 130613421, 130614890, 130621619, 130621898, 130621899, 130624373, 130625436, 130629285, 130644412, 130647517, 130647518, 130662329; prostaglandin-H2 D-isomerase / glutathione transferase: 130621825, 130622198, 130641319.
2-(S-Glutathionyl)acetyl chloride => 2-(S-Glutathionyl)acetyl glutathione. 2-(S-Glutathionyl)acetyl chloride + Glutathione <=> 2-(S-Glutathionyl)acetyl glutathione + Hydrochloric acid (R07094, EC 2.5.1.18). Catalysed by glutathione S-transferase: 130613421, 130614890, 130621619, 130621898, 130621899, 130624373, 130625436, 130629285, 130644412, 130647517, 130647518, 130662329; prostaglandin-H2 D-isomerase / glutathione transferase: 130621825, 130622198, 130641319.
Chloroacetyl chloride => S-(2-Chloroacetyl)glutathione. Chloroacetyl chloride + Glutathione <=> S-(2-Chloroacetyl)glutathione + Hydrochloric acid (R07093, EC 2.5.1.18). Catalysed by glutathione S-transferase: 130613421, 130614890, 130621619, 130621898, 130621899, 130624373, 130625436, 130629285, 130644412, 130647517, 130647518, 130662329; prostaglandin-H2 D-isomerase / glutathione transferase: 130621825, 130622198, 130641319.
Trichloroethene => TCE epoxide. Trichloroethene + NADPH + Oxygen + H+ <=> TCE epoxide + NADP+ + H2O (R07098, EC 1.14.14.1). Catalysed by cytochrome P450 family 1 subfamily A1: 130646034; cytochrome P450 family 1 subfamily A2: 130644429.
Trichloroethene <=> Chloral. Trichloroethene + NADPH + Oxygen + H+ <=> Chloral + NADP+ + H2O (R07099, EC 1.14.14.1). Catalysed by cytochrome P450 family 1 subfamily A1: 130646034; cytochrome P450 family 1 subfamily A2: 130644429.
Chloral hydrate => Trichloroethanol. Chloral hydrate + NADH + H+ <=> Trichloroethanol + NAD+ + H2O (R07105, EC 1.1.1.1). Catalysed by S-(hydroxymethyl)glutathione dehydrogenase / alcohol dehydrogenase: 130647607.
Trichloroethene => S-(1,2-Dichlorovinyl)glutathione. Trichloroethene + Glutathione <=> S-(1,2-Dichlorovinyl)glutathione + Hydrochloric acid (R07100, EC 2.5.1.18). Catalysed by glutathione S-transferase: 130613421, 130614890, 130621619, 130621898, 130621899, 130624373, 130625436, 130629285, 130644412, 130647517, 130647518, 130662329; prostaglandin-H2 D-isomerase / glutathione transferase: 130621825, 130622198, 130641319.
2-Bromoacetaldehyde => S-(Formylmethyl)glutathione. 2-Bromoacetaldehyde + Glutathione <=> S-(Formylmethyl)glutathione + Hydrobromic acid (R07116, EC 2.5.1.18). Catalysed by glutathione S-transferase: 130613421, 130614890, 130621619, 130621898, 130621899, 130624373, 130625436, 130629285, 130644412, 130647517, 130647518, 130662329; prostaglandin-H2 D-isomerase / glutathione transferase: 130621825, 130622198, 130641319.
1,2-Dibromoethane => Glutathione episulfonium ion. 1,2-Dibromoethane + Glutathione + H+ <=> Glutathione episulfonium ion + 2 Hydrobromic acid (R07113, EC 2.5.1.18). Catalysed by glutathione S-transferase: 130613421, 130614890, 130621619, 130621898, 130621899, 130624373, 130625436, 130629285, 130644412, 130647517, 130647518, 130662329; prostaglandin-H2 D-isomerase / glutathione transferase: 130621825, 130622198, 130641319.
Aflatoxin B1 => Aflatoxin M1. Aflatoxin B1 + Oxygen + NADPH + H+ <=> Aflatoxin M1 + H2O + NADP+ (R09405, EC 1.14.14.1). Catalysed by cytochrome P450 family 1 subfamily A2: 130644429.
Aflatoxin B1 => Aflatoxin B1-endo-8,9-epoxide. Aflatoxin B1 + Oxygen + NADPH + H+ <=> Aflatoxin B1-endo-8,9-epoxide + H2O + NADP+ (R09407, EC 1.14.14.1). Catalysed by cytochrome P450 family 1 subfamily A2: 130644429.
Aflatoxin B1 => Aflatoxin B1-exo-8,9-epoxide. Aflatoxin B1 + Oxygen + NADPH + H+ <=> Aflatoxin B1-exo-8,9-epoxide + H2O + NADP+ (R09408, EC 1.14.14.1). Catalysed by cytochrome P450 family 1 subfamily A2: 130644429.
Aflatoxin B1-exo-8,9-epoxide => Aflatoxin B1exo-8,9-epoxide-GSH. Aflatoxin B1-exo-8,9-epoxide + Glutathione <=> Aflatoxin B1exo-8,9-epoxide-GSH (R09409, EC 2.5.1.18). Catalysed by glutathione S-transferase: 130613421, 130614890, 130621619, 130621898, 130621899, 130624373, 130625436, 130629285, 130644412, 130647517, 130647518, 130662329; prostaglandin-H2 D-isomerase / glutathione transferase: 130621825, 130622198, 130641319.
Aflatoxin B1 dialdehyde <=> 1,2,3,4-Tetrahydro-alpha,7-dihydroxy-beta-(hydroxymethyl)-9-methoxy-3,4-dioxocyclopenta[c][1]benzopyran-6-propanal (R09412). Catalysed by aflatoxin B1 aldehyde reductase: 130623400.
1,2,3,4-Tetrahydro-alpha,7-dihydroxy-beta-(hydroxymethyl)-9-methoxy-3,4-dioxocyclopenta[c][1]benzopyran-6-propanal <=> 6-[2,3-Dihydroxy-1-(hydroxymethyl)propyl]-1,2-dihydro-7-hydroxy-9-methoxy-cyclopenta[c][1]benzopyran-3,4-dione (R09414). Catalysed by aflatoxin B1 aldehyde reductase: 130623400.
Aflatoxin B1 dialdehyde <=> alpha-(1,2-Dihydroxyethyl)-1,2,3,4-tetrahydro-7-hydroxy-9-methoxy-3,4-dioxocyclopenta[c][1]benzopyran-6-acetaldehyde (R09413). Catalysed by aflatoxin B1 aldehyde reductase: 130623400.
alpha-(1,2-Dihydroxyethyl)-1,2,3,4-tetrahydro-7-hydroxy-9-methoxy-3,4-dioxocyclopenta[c][1]benzopyran-6-acetaldehyde <=> 6-[2,3-Dihydroxy-1-(hydroxymethyl)propyl]-1,2-dihydro-7-hydroxy-9-methoxy-cyclopenta[c][1]benzopyran-3,4-dione (R09415). Catalysed by aflatoxin B1 aldehyde reductase: 130623400.
trans-3,4-Dihydro-3,4-dihydroxy-7,12-dimethylbenz[a]anthracene => (1aalpha,2beta,3alpha,11calpha)-1a,2,3,11c-Tetrahydro-6,11-dimethylbenzo[6,7]phenanthro[3,4-b]oxirene-2,3-diol. trans-3,4-Dihydro-3,4-dihydroxy-7,12-dimethylbenz[a]anthracene + Oxygen + NADPH + H+ <=> (1aalpha,2beta,3alpha,11calpha)-1a,2,3,11c-Tetrahydro-6,11-dimethylbenzo[6,7]phenanthro[3,4-b]oxirene-2,3-diol + H2O + NADP+ (R09418, EC 1.14.14.1). Catalysed by cytochrome P450 family 1 subfamily A1: 130646034.
4-(N-Nitrosomethylamino)-1-(3-pyridyl)-1-butanone => 4-(Methylnitrosamino)-1-(3-pyridyl)-1-butanol. 4-(N-Nitrosomethylamino)-1-(3-pyridyl)-1-butanone + NADPH + H+ <=> 4-(Methylnitrosamino)-1-(3-pyridyl)-1-butanol + NADP+ (R09420, EC 1.1.1.184). Catalysed by carbonyl reductase 1: 130655920, 130655922.
4-(N-Nitrosomethylamino)-1-(3-pyridyl)-1-butanone => 4-Hydroxy-4-(methylnitrosoamino)-1-(3-pyridinyl)-1-butanone. 4-(N-Nitrosomethylamino)-1-(3-pyridyl)-1-butanone + Oxygen + NADPH + H+ <=> 4-Hydroxy-4-(methylnitrosoamino)-1-(3-pyridinyl)-1-butanone + H2O + NADP+ (R09423, EC 1.14.14.1). Catalysed by cytochrome P450 family 1 subfamily A1: 130646034.
7,12-Dimethylbenz[a]anthracene => 7,12-Dimethylbenz[a]anthracene 5,6-oxide. 7,12-Dimethylbenz[a]anthracene + Oxygen + NADPH + H+ <=> 7,12-Dimethylbenz[a]anthracene 5,6-oxide + H2O + NADP+ (R09442, EC 1.14.14.1). Catalysed by cytochrome P450 family 1 subfamily A1: 130646034.

This pathway is Metabolism of xenobiotics by cytochrome P450 - Hydractinia symbiolongicarpus.
KEGG pathway hsy00980
Class: Metabolism > Xenobiotics biodegradation and metabolism
